A KEGG organism pathway
Organism: Anaerotignum sp. MB30-C6 (Prokaryotes > Bacteria > Clostridia > Anaerotignum)
The steps and any description are KEGG's general ones. This genome's genes are matched to them by orthology.

[Genes]
  mfd (RBQ60_01750): transcription-repair coupling factor [K03723; EC 5.6.2.4]
  uvrA (RBQ60_10800): excinuclease ABC subunit UvrA [K03701]
  uvrB (RBQ60_10805): excinuclease ABC subunit UvrB [K03702]
  uvrC (RBQ60_08235): excinuclease ABC subunit UvrC [K03703]
  pcrA (RBQ60_05130): DNA helicase PcrA [K03657; EC 5.6.2.4]
  RBQ60_09285: AAA family ATPase [K03657; EC 5.6.2.4]
  RBQ60_12610: ATP-dependent helicase [K03657; EC 5.6.2.4]
  polA (RBQ60_05320): DNA polymerase I [K02335; EC 2.7.7.7]
  ligA (RBQ60_05135): NAD-dependent DNA ligase LigA [K01972; EC 6.5.1.2]

Name of this pathway: Nucleotide excision repair - Anaerotignum sp. MB30-C6
KEGG pathway anv03420
Class: Genetic Information Processing > Replication and repair
